# Streptococcus agalactiae SA374

Carbohydrate-active enzymes of this genome, by CAZy family (locus or protein name [GenBank protein]).
Taxonomy ID: 1311
Lineage: cellular organisms; Bacteria; Bacillati; Bacillota; Bacilli; Lactobacillales; Streptococcaceae; Streptococcus
Glycoside Hydrolases (GH) in 15 proteins; GlycosylTransferases (GT) in 25 proteins; Polysaccharide Lyases (PL) in 1 proteins; Carbohydrate Esterases (CE) in 3 proteins; Carbohydrate-Binding Modules (CBM) in 6 proteins

GH1 (2): SaSA374_0684 (BglA) [AUP36347.1]; SaSA374_0958 (AscB) (fragment) [AUP36593.1]
GH2 (1): SaSA374_0596 (fragment) [AUP36267.1]
GH13 (1): SaSA374_1634 (DexB) [AUP37197.1]
GH23 (1): SaSA374_0928 [AUP36564.1]
GH25 (1): SaSA374_0650 [AUP36317.1]
GH32 (1): SaSA374_1458 (ScrB) [AUP37040.1]
GH36 (1): SaSA374_0419 [AUP36116.1]
GH73 (2): SaSA374_1622 [AUP37186.1]; SaSA374_0322 [AUP36028.1]
GH77 (1): SaSA374_1227 [AUP36831.1]
GH88 (1): SaSA374_1610 [AUP37176.1]
GHnc (1): SaSA374_1801 [AUP37347.1]
GT1 (2): SaSA374_1031 (fragment) [AUP36658.1]; SaSA374_1032 (fragment) [AUP36659.1]
GT2 (9): SaSA374_1264 (fragment) [AUP36864.1]; SaSA374_1204 [AUP36811.1]; SaSA374_0388 [AUP36088.1]; SaSA374_1211 [AUP36816.1]; SaSA374_1200 [AUP36807.1]; SaSA374_1028 [AUP36656.1]; SaSA374_1323 [AUP36918.1]; SaSA374_1203 [AUP36810.1]; SaSA374_1210 [AUP36815.1]
GT4 (5): SaSA374_1199 [AUP36806.1]; SaSA374_0603 [AUP36272.1]; SaSA374_1212 [AUP36817.1]; SaSA374_0602 [AUP36271.1]; SaSA374_1239 [AUP36840.1]
GT8 (3): SaSA374_0706 [AUP36369.1]; SaSA374_1238 [AUP36839.1]; SaSA374_1245 (fragment) [AUP36846.1]
GT28 (1): SaSA374_0467 (MurG) [AUP36154.1]
GT35 (1): SaSA374_1226 [AUP36830.1]
GT51 (1): SaSA374_0247 [AUP35960.1]
GT100 (1): SaSA374_1027 [AUP36655.1]
GT113 (1): SaSA374_1246 [AUP36847.1]
GT119 (1): SaSA374_0655 [AUP36320.1]
CE4 (1): SaSA374_0720 [AUP36383.1]
CE7 (1): SaSA374_0194 [AUP35907.1]
CE9 (1): SaSA374_0029 (NagA) [AUP35757.1]
CBM41+CBM48+GH13 (1): SaSA374_0751 [AUP36410.1]
CBM48+GH13 (1): SaSA374_0752 (GlgB) (fragment) [AUP36411.1]
CBM50 (2): SaSA374_0184 (SiP) [AUP35897.1]; SaSA374_1802 [AUP37348.1]
CBM70+PL8 (1): SaSA374_1057 (HylB) [AUP36682.1]